Organism: Aspergillus chevalieri. Proteins placed by automatic annotation (unreviewed entries).

Member: UDP-N-acetylglucosamine--dolichyl-phosphate N-acetylglucosaminephosphotransferase (EC 2.7.8.15). Genes: ALG7 (ACHE_40640S, A0A7R7VNW6)
  a di-trans,poly-cis-dolichyl phosphate + UDP-N-acetyl-alpha-D-glucosamine = an N-acetyl-alpha-D-glucosaminyl-diphospho-di-trans,poly-cis-dolichol + UMP [RHEA:13289]
Member: dolichyldiphosphatase (EC 3.6.1.43). Genes: ACHE_50136A (A0A7R7ZNV5)
  a di-trans,poly-cis-dolichyl diphosphate + H2O = a di-trans,poly-cis-dolichyl phosphate + phosphate + H(+) [RHEA:14385]
Member: dolichyl-phosphate-mannose--protein mannosyltransferase (EC 2.4.1.109). Genes: ACHE_60667A (A0A7R7VU36), ACHE_70436A (A0A7R7ZRA0)
  a di-trans,poly-cis-dolichyl beta-D-mannosyl phosphate + L-seryl-[protein] = 3-O-(alpha-D-mannosyl)-L-seryl-[protein] + a di-trans,poly-cis-dolichyl phosphate + H(+) [RHEA:17377]
  a di-trans,poly-cis-dolichyl beta-D-mannosyl phosphate + L-threonyl-[protein] = 3-O-(alpha-D-mannosyl)-L-threonyl-[protein] + a di-trans,poly-cis-dolichyl phosphate + H(+) [RHEA:53396]
Member: dolichyl-phosphate beta-D-mannosyltransferase (EC 2.4.1.83). Genes: DPM1 (ACHE_21012A, A0A7R7VKL1)
  a di-trans,poly-cis-dolichyl phosphate + GDP-alpha-D-mannose = a di-trans,poly-cis-dolichyl beta-D-mannosyl phosphate + GDP [RHEA:21184]
Member: dolichyl-diphosphooligosaccharide--protein glycotransferase (EC 2.4.99.18). Genes: STT3 (ACHE_60673S, A0A7R7VU37)
  a di-trans,poly-cis-dolichyl diphosphooligosaccharide + L-asparaginyl-[protein] = N(4)-(oligosaccharide-(1->4)-N-acetyl-beta-D-glucosaminyl-(1->4)-N-acetyl-beta-D-glucosaminyl)-L-asparaginyl-[protein] + a di-trans,poly-cis-dolichyl diphosphate + H(+) [RHEA:22980]
Member: GDP-Man:Man2GlcNAc2-PP-dolichol alpha-1,6-mannosyltransferase (EC 2.4.1.257); GDP-Man:Man1GlcNAc2-PP-dolichol alpha-1,3-mannosyltransferase (EC 2.4.1.132). Genes: ALG2 (ACHE_51149S, A0A7R7VSF1)
  an alpha-D-Man-(1->3)-beta-D-Man-(1->4)-beta-D-GlcNAc-(1->4)-alpha-D-GlcNAc-diphospho-di-trans,poly-cis-dolichol + GDP-alpha-D-mannose = an alpha-D-Man-(1->3)-[alpha-D-Man-(1->6)]-beta-D-Man-(1->4)-beta-D-GlcNAc-(1->4)-alpha-D-GlcNAc-diphospho-di-trans,poly-cis-dolichol + GDP + H(+) [RHEA:29519]
  a beta-D-Man-(1->4)-beta-D-GlcNAc-(1->4)-alpha-D-GlcNAc-diphospho-di-trans,poly-cis-dolichol + GDP-alpha-D-mannose = an alpha-D-Man-(1->3)-beta-D-Man-(1->4)-beta-D-GlcNAc-(1->4)-alpha-D-GlcNAc-diphospho-di-trans,poly-cis-dolichol + GDP + H(+) [RHEA:29515]
Member: GDP-Man:Man3GlcNAc2-PP-dolichol alpha-1,2-mannosyltransferase (EC 2.4.1.131). Genes: ALG11 (ACHE_11148S, A0A7R7VF97)
  an alpha-D-Man-(1->3)-[alpha-D-Man-(1->6)]-beta-D-Man-(1->4)-beta-D-GlcNAc-(1->4)-alpha-D-GlcNAc-diphospho-di-trans,poly-cis-dolichol + 2 GDP-alpha-D-mannose = an alpha-D-Man-(1->2)-alpha-D-Man-(1->2)-alpha-D-Man-(1->3)-[alpha-D-Man-(1->6)]-beta-D-Man-(1->4)-beta-D-GlcNAc-(1->4)-alpha-D-GlcNAc-diphospho-di-trans,poly-cis-dolichol + 2 GDP + 2 H(+) [RHEA:29523]
Member: dolichyl-P-Man:Man5GlcNAc2-PP-dolichol alpha-1,3-mannosyltransferase (EC 2.4.1.258). Genes: ALG3 (ACHE_41218S, A0A7R7ZPH0)
  an alpha-D-Man-(1->2)-alpha-D-Man-(1->2)-alpha-D-Man-(1->3)-[alpha-D-Man-(1->6)]-beta-D-Man-(1->4)-beta-D-GlcNAc-(1->4)-alpha-D-GlcNAc-diphospho-di-trans,poly-cis-dolichol + a di-trans,poly-cis-dolichyl beta-D-mannosyl phosphate = an alpha-D-Man-(1->2)-alpha-D-Man-(1->2)-alpha-D-Man-(1->3)-[alpha-D-Man-(1->3)-alpha-D-Man-(1->6)]-beta-D-Man-(1->4)-beta-D-GlcNAc-(1->4)-alpha-D-GlcNAc-diphospho-di-trans,poly-cis-dolichol + a di-trans,poly-cis-dolichyl phosphate + H(+) [RHEA:29527]
Member: dolichyl-P-Man:Man7GlcNAc2-PP-dolichol alpha-1,6-mannosyltransferase (EC 2.4.1.260). Genes: ALG12 (ACHE_10334A, A0A7R7VDR6)
  an alpha-D-Man-(1->2)-alpha-D-Man-(1->2)-alpha-D-Man-(1->3)-[alpha-D-Man-(1->2)-alpha-D-Man-(1->3)-alpha-D-Man-(1->6)]-beta-D-Man-(1->4)-beta-D-GlcNAc-(1->4)-alpha-D-GlcNAc-diphospho-di-trans,poly-cis-dolichol + a di-trans,poly-cis-dolichyl beta-D-mannosyl phosphate = an alpha-D-Man-(1->2)-alpha-D-Man-(1->2)-alpha-D-Man-(1->3)-[alpha-D-Man-(1->2)-alpha-D-Man-(1->3)-[alpha-D-Man-(1->6)]-alpha-D-Man-(1->6)]-beta-D-Man-(1->4)-beta-D-GlcNAc-(1->4)-alpha-D-GlcNAc-diphospho-di-trans,poly-cis-dolichol + a di-trans,poly-cis-dolichyl phosphate + H(+) [RHEA:29535]
Member: dolichyl-P-Glc:Glc2Man9GlcNAc2-PP-dolichol alpha-1,2-glucosyltransferase (EC 2.4.1.256). Genes: ALG10 (ACHE_40624A, A0A7R7VNV4)
  an alpha-D-Glc-(1->3)-alpha-D-Glc-(1->3)-alpha-D-Man-(1->2)-alpha-D-Man-(1->2)-alpha-D-Man-(1->3)-[alpha-D-Man-(1->2)-alpha-D-Man-(1->3)-[alpha-D-Man-(1->2)-alpha-D-Man-(1->6)]-alpha-D-Man-(1->6)]-beta-D-Man-(1->4)-beta-D-GlcNAc-(1->4)-alpha-D-GlcNAc-diphospho-di-trans,poly-cis-dolichol + a di-trans,poly-cis-dolichyl beta-D-glucosyl phosphate = a alpha-D-Glc-(1->2)-alpha-D-Glc-(1->3)-alpha-D-Glc-(1->3)-alpha-D-Man-(1->2)-alpha-D-Man-(1->2)-alpha-D-Man-(1->3)-[alpha-D-Man-(1->2)-alpha-D-Man-(1->3)-[alpha-D-Man-(1->2)-alpha-D-Man-(1->6)]-alpha-D-Man-(1->6)]-beta-D-Man-(1->4)-beta-D-GlcNAc-(1->4)-alpha-D-GlcNAc-diphospho-di-trans,poly-cis-dolichol + a di-trans,poly-cis-dolichyl phosphate + H(+) [RHEA:29543]
Member: dolichyl-P-Glc:Glc1Man9GlcNAc2-PP-dolichol alpha-1,3-glucosyltransferase (EC 2.4.1.265). Genes: ALG8 (ACHE_60311S, A0A7R7ZPX6)
  an alpha-D-Glc-(1->3)-alpha-D-Man-(1->2)-alpha-D-Man-(1->2)-alpha-D-Man-(1->3)-[alpha-D-Man-(1->2)-alpha-D-Man-(1->3)-[alpha-D-Man-(1->2)-alpha-D-Man-(1->6)]-alpha-D-Man-(1->6)]-beta-D-Man-(1->4)-beta-D-GlcNAc-(1->4)-alpha-D-GlcNAc-diphospho-di-trans,poly-cis-dolichol + a di-trans,poly-cis-dolichyl beta-D-glucosyl phosphate = an alpha-D-Glc-(1->3)-alpha-D-Glc-(1->3)-alpha-D-Man-(1->2)-alpha-D-Man-(1->2)-alpha-D-Man-(1->3)-[alpha-D-Man-(1->2)-alpha-D-Man-(1->3)-[alpha-D-Man-(1->2)-alpha-D-Man-(1->6)]-alpha-D-Man-(1->6)]-beta-D-Man-(1->4)-beta-D-GlcNAc-(1->4)-alpha-D-GlcNAc-diphospho-di-trans,poly-cis-dolichol + a di-trans,poly-cis-dolichyl phosphate + H(+) [RHEA:31307]
Member: ditrans,polycis-polyprenyl diphosphate synthase [(2E,6E)-farnesyl diphosphate specific] (EC 2.5.1.87). Genes: ACHE_80208A (A0A7R7VWY1)
  n isopentenyl diphosphate + (2E,6E)-farnesyl diphosphate = a di-trans,poly-cis-polyprenyl diphosphate + n diphosphate [RHEA:53008]
Member: dolichyl-phosphate-mannose--protein mannosyltransferase (EC 2.4.1.109). Genes: PMT2 (ACHE_11245S, A0A7R7VHC4)
  a di-trans,poly-cis-dolichyl beta-D-mannosyl phosphate + L-threonyl-[protein] = 3-O-(alpha-D-mannosyl)-L-threonyl-[protein] + a di-trans,poly-cis-dolichyl phosphate + H(+) [RHEA:53396]
  a di-trans,poly-cis-dolichyl beta-D-mannosyl phosphate + L-seryl-[protein] = 3-O-(alpha-D-mannosyl)-L-seryl-[protein] + a di-trans,poly-cis-dolichyl phosphate + H(+) [RHEA:17377]
Member: mannosyl-oligosaccharide 1,2-alpha-mannosidase (EC 3.2.1.113). Genes: MNS1 (ACHE_11175A, A0A7R7VFI2), MNS1B (ACHE_30636S, A0A7R7VMH1)
  N(4)-(alpha-D-Man-(1->2)-alpha-D-Man-(1->2)-alpha-D-Man-(1->3)-[alpha-D-Man-(1->2)-alpha-D-Man-(1->3)-[alpha-D-Man-(1->2)-alpha-D-Man-(1->6)]-alpha-D-Man-(1->6)]-beta-D-Man-(1->4)-beta-D-GlcNAc-(1->4)-beta-D-GlcNAc)-L-asparaginyl-[protein] (N-glucan mannose isomer 9A1,2,3B1,2,3) + 4 H2O = N(4)-(alpha-D-Man-(1->3)-[alpha-D-Man-(1->3)-[alpha-D-Man-(1->6)]-alpha-D-Man-(1->6)]-beta-D-Man-(1->4)-beta-D-GlcNAc-(1->4)-beta-D-GlcNAc)-L-asparaginyl-[protein] (N-glucan mannose isomer 5A1,2) + 4 beta-D-mannose [RHEA:56008]
  N(4)-(alpha-D-Man-(1->2)-alpha-D-Man-(1->2)-alpha-D-Man-(1->3)-[alpha-D-Man-(1->3)-[alpha-D-Man-(1->2)-alpha-D-Man-(1->6)]-alpha-D-Man-(1->6)]-beta-D-Man-(1->4)-beta-D-GlcNAc-(1->4)-beta-D-GlcNAc)-L-asparaginyl-[protein] (N-glucan mannose isomer 8A1,2,3B1,3) + 3 H2O = N(4)-(alpha-D-Man-(1->3)-[alpha-D-Man-(1->3)-[alpha-D-Man-(1->6)]-alpha-D-Man-(1->6)]-beta-D-Man-(1->4)-beta-D-GlcNAc-(1->4)-beta-D-GlcNAc)-L-asparaginyl-[protein] (N-glucan mannose isomer 5A1,2) + 3 beta-D-mannose [RHEA:56028]
Member: polyprenal reductase (EC 1.3.1.94). Genes: ACHE_11499S (A0A7R7VGW0)
  a di-trans,poly-cis-dolichal + NADP(+) = a di-trans,poly-cis-polyprenal + NADPH + H(+) [RHEA:80727]
Other members. Genes: ACHE_10738S (A0A7R7VEV9), ACHE_10891S (A0A7R7VF34), ACHE_10435S (A0A7R7VFW3), OST2 (ACHE_11559S, A0A7R7VGZ7), ACHE_20860A (A0A7R7VJ91), ALG9 (ACHE_30532A, A0A7R7VKV6), ACHE_31047S (A0A7R7VLX2), ACHE_40720A (A0A7R7VNY4), ALG6 (ACHE_70305A, A0A7R7VVC2), MNL1 (ACHE_70590A, A0A7R7VVW1), OST1 (ACHE_80300S, A0A7R7VX92), ACHE_11768S (A0A7R7ZKI8), WBP1 (ACHE_50600A, A0A7R7ZQJ9)

Pathway: protein glycosylation (protein modification) in Aspergillus chevalieri.
